Enzyme classification > EC_2 transferases > EC_2.8 transferase transferring sulfur-containing group
Chlamydomonas reinhardtii, MapMan bin assignment (PLAZA 5.0)

Identifier: 50.2.8
Parent bin: Enzyme classification > EC_2 transferases

Genes assigned to this bin (3):
- CHLRE_01g008891v5 (uncharacterized protein)
- CHLRE_02g114400v5 (uncharacterized protein)
- CHLRE_09g401960v5 (uncharacterized protein)
